Purine biosynthesis in Komagataeibacter xylinus E25

Genome GCF_000550765.1 (Alphaproteobacteria); 16 of 20 orthologous groups present.

- PurF, Glutamine phosphoribosylpyrophosphate amidotransferase (COG0034; EC 2.4.2.14): H845_RS14375 (WP_025439691.1, 504 aa)
- PurN, Folate-dependent phosphoribosylglycinamide formyltransferase (COG0299; EC 2.1.2.2): H845_RS03070 (WP_025437667.1, 207 aa)
- PurU, Formyltetrahydrofolate hydrolase (COG0788; EC 3.5.1.10): H845_RS00385 (WP_025437170.1, 290 aa), H845_RS12560 (WP_051459920.1, 300 aa)
- PurL1, Phosphoribosylformylglycinamidine (FGAM) synthase, synthetase domain (COG0046; EC 6.3.5.3): H845_RS09120 (WP_025438779.1, 736 aa)
- PurL2, Phosphoribosylformylglycinamidine (FGAM) synthase, glutamine amidotransferase domain (COG0047; EC 6.3.5.3): H845_RS09125 (WP_025438780.1, 234 aa)
- PurS, Phosphoribosylformylglycinamidine (FGAM) synthase, PurS subunit (COG1828; EC 6.3.5.3): H845_RS09135 (WP_025438782.1, 80 aa)
- PurM, Phosphoribosylaminoimidazole (AIR) synthetase (COG0150; EC 6.3.3.1): H845_RS03075 (WP_025437668.1, 366 aa)
- PurK, Phosphoribosylaminoimidazole carboxylase (NCAIR synthetase) (COG0026; EC 6.3.4.18): H845_RS03205 (WP_025437694.1, 380 aa)
- PurE, Phosphoribosylcarboxyaminoimidazole (NCAIR) mutase (COG0041; EC 5.4.99.18): H845_RS03210 (WP_025437695.1, 161 aa)
- PurC, Phosphoribosylaminoimidazole-succinocarboxamide (SAICAR) synthase (COG0152; EC 6.3.2.6): H845_RS09140 (WP_010507961.1, 254 aa)
- PurB, Adenylosuccinate lyase (COG0015; EC 4.3.2.2): H845_RS09150 (WP_025438784.1, 450 aa)
- PurH, Phosphoribosylaminoimidazolecarboxamide formyltransferase (AICAR transformylase) (COG0138; EC 2.1.2.3): H845_RS15480 (WP_025439889.1, 526 aa)
- PurA, Adenylosuccinate synthase (COG0104; EC 6.3.4.4): H845_RS02150 (WP_025437494.1, 429 aa)
- GuaB, IMP dehydrogenase/GMP reductase (COG0516; EC 1.1.1.205): H845_RS08820 (WP_025438723.1, 500 aa)
- GuaA1, GMP synthase, glutamine amidotransferase domain (COG0518; EC 6.3.5.2): H845_RS09380 (WP_025438826.1, 534 aa)
- GuaA2, GMP synthase, PP-ATPase domain/subunit (COG0519; EC 6.3.5.2): H845_RS09380 (WP_025438826.1, 534 aa)
Not found in this genome: PurD (COG0151), PurT (COG0027), PurP (COG1759), PurO (COG3363)
